Lysine degradation - Rodentibacter abscessus
KEGG pathway rabs00310
Organism: Rodentibacter abscessus (Prokaryotes > Bacteria > other Gammaproteobacteria > Rodentibacter)
The steps and any description are KEGG's general ones. This genome's genes are matched to them by orthology.
Only part of this genome's gene assignments is listed here.
Class: Metabolism > Amino acid metabolism

[Reactions]
- Acetoacetyl-CoA => Acetyl-CoA. 2 Acetyl-CoA <=> CoA + Acetoacetyl-CoA (R00238, EC 2.3.1.9). Catalysed by acetyl-CoA C-acetyltransferase: THUN1654_12860.
- [Dihydrolipoyllysine-residue succinyltransferase] S-glutaryldihydrolipoyllysine => Glutaryl-CoA. Glutaryl-CoA + Enzyme N6-(dihydrolipoyl)lysine <=> CoA + [Dihydrolipoyllysine-residue succinyltransferase] S-glutaryldihydrolipoyllysine (R02571, EC 2.3.1.61). Catalysed by 2-oxoglutarate dehydrogenase E2 component (dihydrolipoamide succinyltransferase): odhB (THUN1654_06340).
- Enzyme N6-(dihydrolipoyl)lysine => Enzyme N6-(lipoyl)lysine. Enzyme N6-(dihydrolipoyl)lysine + NAD+ <=> Enzyme N6-(lipoyl)lysine + NADH + H+ (R07618, EC 1.8.1.4). Catalysed by dihydrolipoyl dehydrogenase: lpdA (THUN1654_10300).
- L-Lysine => Cadaverine. L-Lysine <=> Cadaverine + CO2 (R00462, EC 4.1.1.18). Catalysed by lysine decarboxylase: cadA (THUN1654_07070).
- Acetoacetate + Butanoyl-CoA => Acetoacetyl-CoA. Butanoyl-CoA + Acetoacetate <=> Butanoic acid + Acetoacetyl-CoA (R01365, EC 2.8.3.9). Catalysed by acetate CoA/acetoacetate CoA-transferase alpha subunit: atoD (THUN1654_12890).
